Organism: Musa acuminata
Source: BananaCyc enzyme list, placed on PMN pathways by enzyme name (computationally predicted pathway/genome database)

Reactions in order:
1. a [glycerolipid]-linoleate + 2 ferrocytochrome b5 + dioxygen + 2 H+ => a [glycerolipid]-vernolate + 2 ferricytochrome b5 + H2O (EC 1.14.18)
   enzyme: linoleate 12-epoxygenase, encoded by MA01_G13430, MA03_G18550, MA03_G24400, MA07_G06700, MA08_G07110, MA08_G30010

Genes (6): MA01_G13430, MA03_G18550, MA03_G24400, MA07_G06700, MA08_G07110, MA08_G30010

Pathway name: vernolate biosynthesis I

Identifier: PWY-6014
Synonyms: vernolic acid biosynthesis I
Pathway class: Vernolate Biosynthesis
Linked pathways: a [glycerolipid]-linoleate -> linoleate biosynthesis I (plants)
Evidence in the reference record: computational

Summary (from the reference record of this pathway):
Vernolic acid is an unusual fatty acid containing an epoxy bond. It was found in high concentration in seed oils of the Vernonia sp, Crepis palaestina as well as Euphorbia lagascae (from 60 up to 75%). Epoxy fatty acids are widely used as plastisizers. Divergent classes of enzymes have been reported to catalyze the synthesis of vernolic acid from linoleic acid. In developing seeds of Euphorbia lagascae, the epoxidation reaction can be catalyzed by a cytochrome P450 which acts on linoleic acid bound to phosphatidylcholine [PMID 8489257] as well as on free linoleic acids [PMID 8267615]. A peroxygenase was also reported in this plant to epoxidize free linoleic acid to vernolic acid [PMID 8267615]. In contrast, in Crepis palaestina, a fatty acid desaturase-like enzyme is involved [PMID 9572738].
